Pathway: Acarbose and validamycin biosynthesis - Alteromonas algae
KEGG pathway aale00525
Organism: Alteromonas algae (Prokaryotes > Bacteria > other Gammaproteobacteria > Alteromonas)
Derived from the reference map by orthology, which does not show that the pathway is active here.
Only part of this genome's gene assignments is listed here.
Class: Metabolism > Biosynthesis of other secondary metabolites

## Reactions
dTDP-glucose => dTDP-4-oxo-6-deoxy-D-glucose. dTDP-glucose <=> dTDP-4-oxo-6-deoxy-D-glucose + H2O (R06513, EC 4.2.1.46). Catalysed by dTDP-glucose 4,6-dehydratase: rfbB (ACOJRU_15100).
